S-adenosylmethioninamine biosynthesis in Luteimonas marina

Class: Amine and polyamine biosynthesis. Proteins placed by automatic annotation (unreviewed entries).

Sub-pathway: S-adenosylmethioninamine from S-adenosyl-L-methionine
Step 1 of 1: adenosylmethionine decarboxylase (EC 4.1.1.50). Genes: speD (FQY83_14885, A0A5C5TZ41)
  S-adenosyl-L-methionine + H(+) = S-adenosyl 3-(methylsulfanyl)propylamine + CO2 [RHEA:15981]
